# Glycerolipid metabolism - Streptomyces violascens
KEGG pathway svio00561
Organism: Streptomyces violascens (Prokaryotes > Bacteria > Actinomycetota > Streptomyces)
The steps and any description are KEGG's general ones. This genome's genes are matched to them by orthology.
Class: Metabolism > Lipid metabolism

[Reactions]
* 1-Acyl-sn-glycerol 3-phosphate => Phosphatidate. Phosphatidate + CoA <=> 1-Acyl-sn-glycerol 3-phosphate + Acyl-CoA (R02241, EC 2.3.1.51). Catalysed by 1-acyl-sn-glycerol-3-phosphate acyltransferase: HWN34_07215, HWN34_24035, HWN34_25560, HWN34_26670, HWN34_28125.
* sn-Glycerol 3-phosphate => Glycerol. sn-Glycerol 3-phosphate + H2O <=> Glycerol + Orthophosphate (R00841, EC 3.1.3.21). Catalysed by glycerol-1-phosphatase: HWN34_25425.
* Glycerol => sn-Glycerol 3-phosphate. ATP + Glycerol <=> ADP + sn-Glycerol 3-phosphate (R00847, EC 2.7.1.30). Catalysed by glycerol kinase: glpK (HWN34_26105), glpK (HWN34_29035).
* 1,2-Diacyl-sn-glycerol => Phosphatidate. ATP + 1,2-Diacyl-sn-glycerol <=> ADP + Phosphatidate (R02240, EC 2.7.1.107). Catalysed by diacylglycerol kinase (ATP): HWN34_26245.
* Glycerone => Glycerone phosphate. Phosphoenolpyruvate + Glycerone <=> Pyruvate + Glycerone phosphate (R01012, EC 2.7.1.121). Catalysed by phosphoenolpyruvate---glycerone phosphotransferase subunit DhaK: HWN34_23640; phosphoenolpyruvate---glycerone phosphotransferase subunit DhaL: dhaL (HWN34_23645).
* D-Glyceraldehyde <=> D-Glycerate. D-Glyceraldehyde + NAD+ + H2O <=> D-Glycerate + NADH + H+ (R01752, EC 1.2.1.3). Catalysed by aldehyde dehydrogenase (NAD+): HWN34_17415, HWN34_20255.
* D-Glycerate => 2-Phospho-D-glycerate. D-Glycerate + ATP <=> 2-Phospho-D-glycerate + ADP (R08572, EC 2.7.1.165). Catalysed by glycerate 2-kinase: HWN34_03210, HWN34_23920.
* Glycerol <=> D-Glyceraldehyde. Glycerol + NADP+ <=> D-Glyceraldehyde + NADPH + H+ (R01041, EC 1.1.1.2). Catalysed by alcohol dehydrogenase (NADP+): HWN34_20385.

[Compounds on the reference map, across all species]
UDP-glucose; Acyl-CoA; sn-Glycerol 3-phosphate; D-Glucose 1-phosphate; Glycerone phosphate; Glycerol; Fatty acid; Acyl-[acyl-carrier protein]; Glycerone; 3-Phospho-D-glycerate; D-Glycerate; Phosphatidate; Triacylglycerol; D-Glyceraldehyde; 2-Phospho-D-glycerate; 1,2-Diacyl-sn-glycerol; 1-Acyl-sn-glycerol 3-phosphate; 3-Hydroxypropanal; 1-Acylglycerol; Acyl phosphate; Propane-1,3-diol; 1,2-Diacyl-3-beta-D-galactosyl-sn-glycerol; 3-D-Glucosyl-1,2-diacylglycerol; 2-Acyl-3-O-(beta-D-galactosyl)-sn-glycerol; 1,2-Diacyl-3-[3-(alpha-D-N-acetylneuraminyl)-beta-D-galactosyl]-sn-glycerol; 3-beta-D-Galactosyl-sn-glycerol; Digalactosyl-diacylglycerol; Acyl1-monogalactosyl-diacylglycerol; Diglucosyldiacylglycerol; Glycerophosphoglycoglycerolipid; Lipoteichoic acid; 1,2-Diacyl-3-alpha-D-glucosyl-sn-glycerol; alpha-Kojibiosyldiacylglycerol; UDP-6-sulfoquinovose; Sulfoquinovosyldiacylglycerol; Glycerophosphoglycoglycerolipid; Lipoteichoic acid; 1,2-Diacyl-3-O-[beta-D-galactosyl-(1->6)-beta-D-galactosyl]-sn-glycerol

[Related pathways]
* Glycolysis / Gluconeogenesis; Fatty acid degradation; Glycerophospholipid metabolism
